One subsystem of EMBL GEMs Pseudoalteromonas byunsanensis JCM 12483, a genome-scale metabolic model of Pseudoalteromonas byunsanensis JCM 12483: 15 reactions and 14 genes.
The model file names no subsystems; reactions are grouped by the subsystem or pathway that their identifiers have in BiGG, VMH, KEGG or MetaCyc, so a group may be only a fragment of its pathway.

- Allantoate + H2O <-> (-)-Ureidoglycolate + Urea in the cytosol. Allantoate amidinohydrolase  reversible (EC 3.5.3.4), no gene assigned.
- ATP + Alpha-D-Ribose 5-phosphate <-> AMP + H+ + 5-Phospho-alpha-D-ribose 1-diphosphate in the cytosol. Phosphoribosylpyrophosphate synthetase (EC 2.7.6.1), encoded by WP_070993200.1.
- ATP + 5-Phospho-alpha-D-ribose 1-diphosphate -> Diphosphate + 1-(5-Phosphoribosyl)-ATP in the cytosol. ATP phosphoribosyltransferase (EC 2.4.2.17), encoded by WP_084228179.1.
- H2O + 1-(5-Phosphoribosyl)-ATP -> H+ + Diphosphate + 1-(5-Phosphoribosyl)-AMP in the cytosol. Phosphoribosyl-ATP pyrophosphatase (EC 3.6.1.31), encoded by WP_070992761.1.
- H2O + 1-(5-Phosphoribosyl)-AMP -> 1-(5-Phosphoribosyl)-5-[(5-phosphoribosylamino)methylideneamino]imidazole-4-carboxamide in the cytosol. Phosphoribosyl-AMP cyclohydrolase (EC 3.5.4.19), encoded by WP_070992761.1.
- 1-(5-Phosphoribosyl)-5-[(5-phosphoribosylamino)methylideneamino]imidazole-4-carboxamide <-> 5-[(5-phospho-1-deoxyribulos-1-ylamino)methylideneamino]-1-(5-phosphoribosyl)imidazole-4-carboxamide in the cytosol. 1-(5-phosphoribosyl)-5-[(5-phosphoribosylamino)methylideneamino)imidazole-4-carboxamide isomerase (EC 5.3.1.16), encoded by WP_070992759.1.
- L-Glutamine + 5-[(5-phospho-1-deoxyribulos-1-ylamino)methylideneamino]-1-(5-phosphoribosyl)imidazole-4-carboxamide -> 5-Amino-1-(5-Phospho-D-ribosyl)imidazole-4-carboxamide + D-erythro-1-(Imidazol-4-yl)glycerol 3-phosphate + L-Glutamate + H+ in the cytosol. Imidazole-glycerol-3-phosphate synthase (EC 4.1.3.-), encoded by WP_070992758.1 and WP_070992760.1.
- D-erythro-1-(Imidazol-4-yl)glycerol 3-phosphate -> H2O + 3-(Imidazol-4-yl)-2-oxopropyl phosphate in the cytosol. Imidazoleglycerol-phosphate dehydratase (EC 4.2.1.19), encoded by WP_070992757.1.
- L-Glutamate + 3-(Imidazol-4-yl)-2-oxopropyl phosphate -> 2-Oxoglutarate + L-Histidinol phosphate in the cytosol. Histidinol-phosphate transaminase (EC 2.6.1.9), encoded by WP_070992756.1.
- H2O + L-Histidinol phosphate -> L-Histidinol + Phosphate in the cytosol. Histidinol-phosphatase (EC 3.1.3.15), encoded by WP_070992757.1.
- H2O + L-Histidinol + 2 NAD+ -> 3 H+ + L-Histidine + 2 NADH in the cytosol. Histidinol dehydrogenase (EC 1.1.1.23), encoded by WP_070992755.1.
- L-Histidine -> Ammonium + Urocanate in the cytosol. Histidase r (EC 4.3.1.3), encoded by WP_070993603.1.
- H2O + Urocanate -> 4-Imidazolone-5-propanoate in the cytosol. Urocanase (EC 4.2.1.49), encoded by WP_070993865.1.
- H2O + 4-Imidazolone-5-propanoate -> H+ + N-Formimidoyl-L-glutamate in the cytosol. Imidazolonepropionase (EC 3.5.2.7), encoded by WP_070990969.1 or WP_070993818.1.
- H+ + H2O + N-Formimidoyl-L-glutamate -> L-Glutamate + Formamide in the cytosol. Formimidoylglutamase (EC 3.5.3.8), encoded by WP_070990968.1.

Genes: WP_084228179.1, WP_070990968.1, WP_070993603.1, WP_070992755.1, WP_070992757.1, WP_070992756.1, WP_070992758.1, WP_070992760.1, WP_070990969.1, WP_070993818.1, WP_070992761.1, WP_070992759.1, WP_070993200.1, WP_070993865.1

Subsystem: Histidine metabolism